D-alanine biosynthesis in Trujillonella endophytica

Class: Amino-acid biosynthesis. Proteins placed by automatic annotation (unreviewed entries).

Sub-pathway: D-alanine from L-alanine
Step 1 of 1: alanine racemase (EC 5.1.1.1). Genes: SAMN05660991_01243 (A0A1H8RQC1)
  L-alanine = D-alanine [RHEA:20249]
